Organism: Planctomyces SH-PL14, genome GCF_001610835.1 (Planctomycetota); 3 of 46 orthologous groups of one pathway present.

- Cas1, CRISPR-Cas system-associated integrase Cas1 (COG1518): VT03_RS11110 (WP_315850210.1, 330 aa)
- Csa3, CRISPR-associated protein Csa3, CARF domain (COG3415): VT03_RS32535 (WP_231870589.1, 320 aa), VT03_RS32995 (WP_231870551.1, 320 aa), VT03_RS33280 (WP_156514352.1, 391 aa)
- Cas9, CRISPR-Cas system type-II protein Cas9 (COG3513): VT03_RS11115 (WP_075093047.1, 1111 aa)
Not found in this genome: Cas3 (COG1203), Csm5 (COG1332), Cmr4 (COG1336), Csm3 (COG1337), Cas2 (COG1343), Cas10 (COG1353), Cmr1 (COG1367), Csm2 (COG1421), Cas4 (COG1468), Csx1 (COG1517), Csm4 (COG1567), Cas6 (COG1583), Cmr6 (COG1604), Cas5 (COG1688), Cmr3 (COG1769), Cas7 (COG1857), Cas3 (COG2254), Cmr5 (COG3337), Cas7 (COG3649), Csm6 (COG4006), Cas4 (COG4343), Cas6a (COG5551), Cas10d (COG5930), Cas12a (COG5931), Cas3f (COG5932), Cas5f (COG5933), Cas6e (COG5934), Cas6f (COG5935), Cas7f (COG5936), Cas8a4 (COG5937), Cas8b1 (COG5938), Cas8b2 (COG5939), Cas8b3 (COG5940), Cas8c (COG5941), Cas8e (COG5942), Cas8f (COG5943), Cas8g1 (COG5944), Csb1gr7 (COG5945), Csb5gr5 (COG5946), Csc1gr5 (COG5947), Csc2gr7 (COG5948), Cse2gr11 (COG5949), Csx10gr5 (COG5950)

Pathway or system: CRISPR-Cas system.
